# Solute transport > carrier-mediated transport > APC superfamily > NCS-1 family

Organism: Elaeis guineensis
Source: MapMan bin assignment (PLAZA 5.0)

Solute transport > carrier-mediated transport > APC superfamily > NCS-1 family > nucleobase cation transporter (PLUTO) (4):
- p5.00_sc00097_p0019
- p5.00_sc00149_p0034
- p5.00_sc00149_p0035
- p5.00_sc00149_p0036

Identifier: 24.2.3.2
Parent bin: Solute transport > carrier-mediated transport > APC superfamily
Child terms with annotated genes: Solute transport > carrier-mediated transport > APC superfamily > NCS-1 family > nucleobase cation transporter (PLUTO) (4)
